# Cell wall organisation > hemicellulose > xylan > biosynthesis > glucuronosyltransferase activities

Organism: Cucumis sativus
Source: MapMan bin assignment (MapMan store resource 536)

Cell wall organisation > hemicellulose > xylan > biosynthesis > glucuronosyltransferase activities > glucuronosyltransferase (GUX) (4):
- csav3_2g027830
- csav3_2g005230
- csav3_6g030950
- csav3_6g041760

Cell wall organisation > hemicellulose > xylan > biosynthesis > glucuronosyltransferase activities > glucuronoxylan glucuronosyltransferase (IRX7) (2):
- csav3_6g014290
- csav3_1g013130

Identifier: 21.2.2.1.2
Parent bin: Cell wall organisation > hemicellulose > xylan > biosynthesis
Child terms with annotated genes: Cell wall organisation > hemicellulose > xylan > biosynthesis > glucuronosyltransferase activities > glucuronosyltransferase (GUX) (4); Cell wall organisation > hemicellulose > xylan > biosynthesis > glucuronosyltransferase activities > glucuronoxylan glucuronosyltransferase (IRX7) (2)
